L-arginine biosynthesis in Weissella muntiaci

Class: Amino-acid biosynthesis. Proteins placed by automatic annotation (unreviewed entries).

Sub-pathway: carbamoyl phosphate from bicarbonate
Step 1 of 1: carbamoyl-phosphate synthase (glutamine-hydrolyzing) (EC 6.3.5.5). Genes: carA (ESZ50_03955, A0A6C2C877)
  hydrogencarbonate + L-glutamine + 2 ATP + H2O = carbamoyl phosphate + L-glutamate + 2 ADP + phosphate + 2 H(+) [RHEA:18633]
  L-glutamine + H2O = L-glutamate + NH4(+) [RHEA:15889]

Not placed at a step:
Other members. Genes: argR (ESZ50_08480, A0A6C2C344), argR (ESZ50_04185, A0A6C2C896)
